Organism: Aneurinibacillus migulanus. Proteins placed by automatic annotation (unreviewed entries).

Sub-pathway: AMP from IMP
Step 1 of 2: adenylosuccinate synthase (EC 6.3.4.4). Genes: purA (AF333_26330, A0A0D1XAE4)
  IMP + L-aspartate + GTP = N(6)-(1,2-dicarboxyethyl)-AMP + GDP + phosphate + 2 H(+) [RHEA:15753]
Step 2 of 2: adenylosuccinate lyase (EC 4.3.2.2). Genes: AF333_29330 (A0A0D1XFJ3)
  (2S)-2-[5-amino-1-(5-phospho-beta-D-ribosyl)imidazole-4-carboxamido]succinate = 5-amino-1-(5-phospho-beta-D-ribosyl)imidazole-4-carboxamide + fumarate [RHEA:23920]
  N(6)-(1,2-dicarboxyethyl)-AMP = fumarate + AMP [RHEA:16853]

Pathway: AMP biosynthesis via de novo pathway (purine metabolism) in Aneurinibacillus migulanus.
